One subsystem of ecModel_batch_improved (Yeast-Species-GEMs, ec_Naumovozyma_castellii_GEM), a genome-scale metabolic model of Naumovozyma castellii: 973 reactions and 40 genes (part 5 of 8).

reaction | equation | compartment | EC | gene rule | PMID
MLCL (1-16:1, 2-16:1, 4-16:1):PC (1-18:0, 2-18:1) acyltransferase, mitochondrial membrane | monolysocardiolipin (1-16:1, 2-16:1, 4-16:1) + phosphatidylcholine (1-18:0, 2-18:1) -> cardiolipin (1-16:1, 2-16:1, 3-18:1, 4-16:1) + 1-acylglycerophosphocholine (18:0) | mitochondrial membrane | 2.3.1.23 | G0VH57_NAUCC | -
MLCL (1-16:1, 2-16:1, 4-16:1):PC (1-18:0, 2-18:1) acyltransferase, mitochondrial membrane (reversible) | cardiolipin (1-16:1, 2-16:1, 3-18:1, 4-16:1) + 1-acylglycerophosphocholine (18:0) -> monolysocardiolipin (1-16:1, 2-16:1, 4-16:1) + phosphatidylcholine (1-18:0, 2-18:1) | mitochondrial membrane | 2.3.1.23 | G0VH57_NAUCC | -
MLCL (1-16:1, 2-16:1, 4-16:1):PC (1-18:1, 2-18:1) acyltransferase, mitochondrial membrane | monolysocardiolipin (1-16:1, 2-16:1, 4-16:1) + phosphatidylcholine (1-18:1, 2-18:1) -> cardiolipin (1-16:1, 2-16:1, 3-18:1, 4-16:1) + 1-acylglycerophosphocholine (18:1) | mitochondrial membrane | 2.3.1.23 | G0VH57_NAUCC | -
MLCL (1-16:1, 2-16:1, 4-16:1):PC (1-18:1, 2-18:1) acyltransferase, mitochondrial membrane (reversible) | cardiolipin (1-16:1, 2-16:1, 3-18:1, 4-16:1) + 1-acylglycerophosphocholine (18:1) -> monolysocardiolipin (1-16:1, 2-16:1, 4-16:1) + phosphatidylcholine (1-18:1, 2-18:1) | mitochondrial membrane | 2.3.1.23 | G0VH57_NAUCC | -
MLCL (2-16:1, 3-16:0, 4-16:1):PC (1-18:1, 2-18:1) acyltransferase, mitochondrial membrane | monolysocardiolipin (2-16:1, 3-16:0, 4-16:1) + phosphatidylcholine (1-18:1, 2-18:1) -> cardiolipin (1-18:1, 2-16:1, 3-16:0, 4-16:1) + 1-acylglycerophosphocholine (18:1) | mitochondrial membrane | 2.3.1.23 | G0VH57_NAUCC | -
CL (1-18:1, 2-16:1, 3-16:0, 4-16:1) phospholipase (3-position), mitochondrial membrane | H2O + cardiolipin (1-18:1, 2-16:1, 3-16:0, 4-16:1) -> H+ + palmitate + monolysocardiolipin (1-18:1, 2-16:1, 4-16:1) | mitochondrial membrane | 3.5.1.- | G0VF91_NAUCC | -
MLCL (1-18:1, 2-16:1, 4-16:1):PC (1-16:0, 2-16:1) acyltransferase, mitochondrial membrane | monolysocardiolipin (1-18:1, 2-16:1, 4-16:1) + phosphatidylcholine (1-16:0, 2-16:1) -> cardiolipin (1-18:1, 2-16:1, 3-16:1, 4-16:1) + 1-acylglycerophosphocholine (16:0) | mitochondrial membrane | 2.3.1.23 | G0VH57_NAUCC | -
MLCL (2-16:1, 3-16:1, 4-16:1):PC (1-16:0, 2-18:1) acyltransferase, mitochondrial membrane (reversible) | cardiolipin (1-18:1, 2-16:1, 3-16:1, 4-16:1) + 1-acylglycerophosphocholine (16:0) -> monolysocardiolipin (2-16:1, 3-16:1, 4-16:1) + phosphatidylcholine (1-16:0, 2-18:1) | mitochondrial membrane | 2.3.1.23 | G0VH57_NAUCC | -
MLCL (2-16:1, 3-16:1, 4-16:1):PC (1-16:0, 2-18:1) acyltransferase, mitochondrial membrane | monolysocardiolipin (2-16:1, 3-16:1, 4-16:1) + phosphatidylcholine (1-16:0, 2-18:1) -> cardiolipin (1-18:1, 2-16:1, 3-16:1, 4-16:1) + 1-acylglycerophosphocholine (16:0) | mitochondrial membrane | 2.3.1.23 | G0VH57_NAUCC | -
MLCL (2-16:1, 3-16:1, 4-16:1):PC (1-16:1, 2-18:1) acyltransferase, mitochondrial membrane (reversible) | cardiolipin (1-18:1, 2-16:1, 3-16:1, 4-16:1) + 1-acylglycerophosphocholine (16:1) -> monolysocardiolipin (2-16:1, 3-16:1, 4-16:1) + phosphatidylcholine (1-16:1, 2-18:1) | mitochondrial membrane | 2.3.1.23 | G0VH57_NAUCC | -
MLCL (2-16:1, 3-16:1, 4-16:1):PC (1-16:1, 2-18:1) acyltransferase, mitochondrial membrane | monolysocardiolipin (2-16:1, 3-16:1, 4-16:1) + phosphatidylcholine (1-16:1, 2-18:1) -> cardiolipin (1-18:1, 2-16:1, 3-16:1, 4-16:1) + 1-acylglycerophosphocholine (16:1) | mitochondrial membrane | 2.3.1.23 | G0VH57_NAUCC | -
MLCL (2-16:1, 3-16:1, 4-16:1):PC (1-18:0, 2-18:1) acyltransferase, mitochondrial membrane (reversible) | cardiolipin (1-18:1, 2-16:1, 3-16:1, 4-16:1) + 1-acylglycerophosphocholine (18:0) -> monolysocardiolipin (2-16:1, 3-16:1, 4-16:1) + phosphatidylcholine (1-18:0, 2-18:1) | mitochondrial membrane | 2.3.1.23 | G0VH57_NAUCC | -
MLCL (2-16:1, 3-16:1, 4-16:1):PC (1-18:0, 2-18:1) acyltransferase, mitochondrial membrane | monolysocardiolipin (2-16:1, 3-16:1, 4-16:1) + phosphatidylcholine (1-18:0, 2-18:1) -> cardiolipin (1-18:1, 2-16:1, 3-16:1, 4-16:1) + 1-acylglycerophosphocholine (18:0) | mitochondrial membrane | 2.3.1.23 | G0VH57_NAUCC | -
MLCL (2-16:1, 3-16:1, 4-16:1):PC (1-18:1, 2-18:1) acyltransferase, mitochondrial membrane (reversible) | cardiolipin (1-18:1, 2-16:1, 3-16:1, 4-16:1) + 1-acylglycerophosphocholine (18:1) -> monolysocardiolipin (2-16:1, 3-16:1, 4-16:1) + phosphatidylcholine (1-18:1, 2-18:1) | mitochondrial membrane | 2.3.1.23 | G0VH57_NAUCC | -
MLCL (2-16:1, 3-16:1, 4-16:1):PC (1-18:1, 2-18:1) acyltransferase, mitochondrial membrane | monolysocardiolipin (2-16:1, 3-16:1, 4-16:1) + phosphatidylcholine (1-18:1, 2-18:1) -> cardiolipin (1-18:1, 2-16:1, 3-16:1, 4-16:1) + 1-acylglycerophosphocholine (18:1) | mitochondrial membrane | 2.3.1.23 | G0VH57_NAUCC | -
MLCL (1-18:1, 2-16:1, 4-16:1):PC (1-16:0, 2-16:1) acyltransferase, mitochondrial membrane (reversible) | cardiolipin (1-18:1, 2-16:1, 3-16:1, 4-16:1) + 1-acylglycerophosphocholine (16:0) -> monolysocardiolipin (1-18:1, 2-16:1, 4-16:1) + phosphatidylcholine (1-16:0, 2-16:1) | mitochondrial membrane | 2.3.1.23 | G0VH57_NAUCC | -
MLCL (1-18:1, 2-16:1, 4-16:1):PC (1-16:1, 2-16:1) acyltransferase, mitochondrial membrane | monolysocardiolipin (1-18:1, 2-16:1, 4-16:1) + phosphatidylcholine (1-16:1, 2-16:1) -> cardiolipin (1-18:1, 2-16:1, 3-16:1, 4-16:1) + 1-acylglycerophosphocholine (16:1) | mitochondrial membrane | 2.3.1.23 | G0VH57_NAUCC | -
MLCL (1-18:1, 2-16:1, 4-16:1):PC (1-16:1, 2-16:1) acyltransferase, mitochondrial membrane (reversible) | cardiolipin (1-18:1, 2-16:1, 3-16:1, 4-16:1) + 1-acylglycerophosphocholine (16:1) -> monolysocardiolipin (1-18:1, 2-16:1, 4-16:1) + phosphatidylcholine (1-16:1, 2-16:1) | mitochondrial membrane | 2.3.1.23 | G0VH57_NAUCC | -
MLCL (1-18:1, 2-16:1, 4-16:1):PC (1-18:0, 2-16:1) acyltransferase, mitochondrial membrane | monolysocardiolipin (1-18:1, 2-16:1, 4-16:1) + phosphatidylcholine (1-18:0, 2-16:1) -> cardiolipin (1-18:1, 2-16:1, 3-16:1, 4-16:1) + 1-acylglycerophosphocholine (18:0) | mitochondrial membrane | 2.3.1.23 | G0VH57_NAUCC | -
MLCL (1-18:1, 2-16:1, 4-16:1):PC (1-18:0, 2-16:1) acyltransferase, mitochondrial membrane (reversible) | cardiolipin (1-18:1, 2-16:1, 3-16:1, 4-16:1) + 1-acylglycerophosphocholine (18:0) -> monolysocardiolipin (1-18:1, 2-16:1, 4-16:1) + phosphatidylcholine (1-18:0, 2-16:1) | mitochondrial membrane | 2.3.1.23 | G0VH57_NAUCC | -
MLCL (1-18:1, 2-16:1, 4-16:1):PC (1-18:1, 2-16:1) acyltransferase, mitochondrial membrane | monolysocardiolipin (1-18:1, 2-16:1, 4-16:1) + phosphatidylcholine (1-18:1, 2-16:1) -> cardiolipin (1-18:1, 2-16:1, 3-16:1, 4-16:1) + 1-acylglycerophosphocholine (18:1) | mitochondrial membrane | 2.3.1.23 | G0VH57_NAUCC | -
MLCL (1-18:1, 2-16:1, 4-16:1):PC (1-18:1, 2-16:1) acyltransferase, mitochondrial membrane (reversible) | cardiolipin (1-18:1, 2-16:1, 3-16:1, 4-16:1) + 1-acylglycerophosphocholine (18:1) -> monolysocardiolipin (1-18:1, 2-16:1, 4-16:1) + phosphatidylcholine (1-18:1, 2-16:1) | mitochondrial membrane | 2.3.1.23 | G0VH57_NAUCC | -
MLCL (1-18:1, 2-16:1, 4-16:1):PC (1-16:0, 2-18:1) acyltransferase, mitochondrial membrane | monolysocardiolipin (1-18:1, 2-16:1, 4-16:1) + phosphatidylcholine (1-16:0, 2-18:1) -> cardiolipin (1-18:1, 2-16:1, 3-18:1, 4-16:1) + 1-acylglycerophosphocholine (16:0) | mitochondrial membrane | 2.3.1.23 | G0VH57_NAUCC | -
MLCL (2-16:1, 3-18:1, 4-16:1):PC (1-16:0, 2-18:1) acyltransferase, mitochondrial membrane (reversible) | cardiolipin (1-18:1, 2-16:1, 3-18:1, 4-16:1) + 1-acylglycerophosphocholine (16:0) -> monolysocardiolipin (2-16:1, 3-18:1, 4-16:1) + phosphatidylcholine (1-16:0, 2-18:1) | mitochondrial membrane | 2.3.1.23 | G0VH57_NAUCC | -
MLCL (2-16:1, 3-18:1, 4-16:1):PC (1-16:0, 2-18:1) acyltransferase, mitochondrial membrane | monolysocardiolipin (2-16:1, 3-18:1, 4-16:1) + phosphatidylcholine (1-16:0, 2-18:1) -> cardiolipin (1-18:1, 2-16:1, 3-18:1, 4-16:1) + 1-acylglycerophosphocholine (16:0) | mitochondrial membrane | 2.3.1.23 | G0VH57_NAUCC | -
MLCL (2-16:1, 3-18:1, 4-16:1):PC (1-16:1, 2-18:1) acyltransferase, mitochondrial membrane (reversible) | cardiolipin (1-18:1, 2-16:1, 3-18:1, 4-16:1) + 1-acylglycerophosphocholine (16:1) -> monolysocardiolipin (2-16:1, 3-18:1, 4-16:1) + phosphatidylcholine (1-16:1, 2-18:1) | mitochondrial membrane | 2.3.1.23 | G0VH57_NAUCC | -
MLCL (2-16:1, 3-18:1, 4-16:1):PC (1-16:1, 2-18:1) acyltransferase, mitochondrial membrane | monolysocardiolipin (2-16:1, 3-18:1, 4-16:1) + phosphatidylcholine (1-16:1, 2-18:1) -> cardiolipin (1-18:1, 2-16:1, 3-18:1, 4-16:1) + 1-acylglycerophosphocholine (16:1) | mitochondrial membrane | 2.3.1.23 | G0VH57_NAUCC | -
MLCL (2-16:1, 3-18:1, 4-16:1):PC (1-18:0, 2-18:1) acyltransferase, mitochondrial membrane (reversible) | cardiolipin (1-18:1, 2-16:1, 3-18:1, 4-16:1) + 1-acylglycerophosphocholine (18:0) -> monolysocardiolipin (2-16:1, 3-18:1, 4-16:1) + phosphatidylcholine (1-18:0, 2-18:1) | mitochondrial membrane | 2.3.1.23 | G0VH57_NAUCC | -
MLCL (2-16:1, 3-18:1, 4-16:1):PC (1-18:0, 2-18:1) acyltransferase, mitochondrial membrane | monolysocardiolipin (2-16:1, 3-18:1, 4-16:1) + phosphatidylcholine (1-18:0, 2-18:1) -> cardiolipin (1-18:1, 2-16:1, 3-18:1, 4-16:1) + 1-acylglycerophosphocholine (18:0) | mitochondrial membrane | 2.3.1.23 | G0VH57_NAUCC | -
MLCL (2-16:1, 3-18:1, 4-16:1):PC (1-18:1, 2-18:1) acyltransferase, mitochondrial membrane (reversible) | cardiolipin (1-18:1, 2-16:1, 3-18:1, 4-16:1) + 1-acylglycerophosphocholine (18:1) -> monolysocardiolipin (2-16:1, 3-18:1, 4-16:1) + phosphatidylcholine (1-18:1, 2-18:1) | mitochondrial membrane | 2.3.1.23 | G0VH57_NAUCC | -
MLCL (2-16:1, 3-18:1, 4-16:1):PC (1-18:1, 2-18:1) acyltransferase, mitochondrial membrane | monolysocardiolipin (2-16:1, 3-18:1, 4-16:1) + phosphatidylcholine (1-18:1, 2-18:1) -> cardiolipin (1-18:1, 2-16:1, 3-18:1, 4-16:1) + 1-acylglycerophosphocholine (18:1) | mitochondrial membrane | 2.3.1.23 | G0VH57_NAUCC | -
MLCL (1-18:1, 2-16:1, 4-16:1):PC (1-16:0, 2-18:1) acyltransferase, mitochondrial membrane (reversible) | cardiolipin (1-18:1, 2-16:1, 3-18:1, 4-16:1) + 1-acylglycerophosphocholine (16:0) -> monolysocardiolipin (1-18:1, 2-16:1, 4-16:1) + phosphatidylcholine (1-16:0, 2-18:1) | mitochondrial membrane | 2.3.1.23 | G0VH57_NAUCC | -
MLCL (1-18:1, 2-16:1, 4-16:1):PC (1-16:1, 2-18:1) acyltransferase, mitochondrial membrane | monolysocardiolipin (1-18:1, 2-16:1, 4-16:1) + phosphatidylcholine (1-16:1, 2-18:1) -> cardiolipin (1-18:1, 2-16:1, 3-18:1, 4-16:1) + 1-acylglycerophosphocholine (16:1) | mitochondrial membrane | 2.3.1.23 | G0VH57_NAUCC | -
MLCL (1-18:1, 2-16:1, 4-16:1):PC (1-16:1, 2-18:1) acyltransferase, mitochondrial membrane (reversible) | cardiolipin (1-18:1, 2-16:1, 3-18:1, 4-16:1) + 1-acylglycerophosphocholine (16:1) -> monolysocardiolipin (1-18:1, 2-16:1, 4-16:1) + phosphatidylcholine (1-16:1, 2-18:1) | mitochondrial membrane | 2.3.1.23 | G0VH57_NAUCC | -
MLCL (1-18:1, 2-16:1, 4-16:1):PC (1-18:0, 2-18:1) acyltransferase, mitochondrial membrane | monolysocardiolipin (1-18:1, 2-16:1, 4-16:1) + phosphatidylcholine (1-18:0, 2-18:1) -> cardiolipin (1-18:1, 2-16:1, 3-18:1, 4-16:1) + 1-acylglycerophosphocholine (18:0) | mitochondrial membrane | 2.3.1.23 | G0VH57_NAUCC | -
MLCL (1-18:1, 2-16:1, 4-16:1):PC (1-18:0, 2-18:1) acyltransferase, mitochondrial membrane (reversible) | cardiolipin (1-18:1, 2-16:1, 3-18:1, 4-16:1) + 1-acylglycerophosphocholine (18:0) -> monolysocardiolipin (1-18:1, 2-16:1, 4-16:1) + phosphatidylcholine (1-18:0, 2-18:1) | mitochondrial membrane | 2.3.1.23 | G0VH57_NAUCC | -
MLCL (1-18:1, 2-16:1, 4-16:1):PC (1-18:1, 2-18:1) acyltransferase, mitochondrial membrane | monolysocardiolipin (1-18:1, 2-16:1, 4-16:1) + phosphatidylcholine (1-18:1, 2-18:1) -> cardiolipin (1-18:1, 2-16:1, 3-18:1, 4-16:1) + 1-acylglycerophosphocholine (18:1) | mitochondrial membrane | 2.3.1.23 | G0VH57_NAUCC | -
MLCL (1-18:1, 2-16:1, 4-16:1):PC (1-18:1, 2-18:1) acyltransferase, mitochondrial membrane (reversible) | cardiolipin (1-18:1, 2-16:1, 3-18:1, 4-16:1) + 1-acylglycerophosphocholine (18:1) -> monolysocardiolipin (1-18:1, 2-16:1, 4-16:1) + phosphatidylcholine (1-18:1, 2-18:1) | mitochondrial membrane | 2.3.1.23 | G0VH57_NAUCC | -
MLCL (2-16:1, 3-18:0, 4-16:1):PC (1-18:1, 2-18:1) acyltransferase, mitochondrial membrane | monolysocardiolipin (2-16:1, 3-18:0, 4-16:1) + phosphatidylcholine (1-18:1, 2-18:1) -> cardiolipin (1-18:1, 2-16:1, 3-18:0, 4-16:1) + 1-acylglycerophosphocholine (18:1) | mitochondrial membrane | 2.3.1.23 | G0VH57_NAUCC | -
CL (1-18:1, 2-16:1, 3-18:0, 4-16:1) phospholipase (3-position), mitochondrial membrane | H2O + cardiolipin (1-18:1, 2-16:1, 3-18:0, 4-16:1) -> H+ + stearate + monolysocardiolipin (1-18:1, 2-16:1, 4-16:1) | mitochondrial membrane | 3.5.1.- | G0VF91_NAUCC | -
MLCL (2-16:1, 3-18:0, 4-16:1):PC (1-16:0, 2-18:1) acyltransferase, mitochondrial membrane (reversible) | cardiolipin (1-18:1, 2-16:1, 3-18:0, 4-16:1) + 1-acylglycerophosphocholine (16:0) -> monolysocardiolipin (2-16:1, 3-18:0, 4-16:1) + phosphatidylcholine (1-16:0, 2-18:1) | mitochondrial membrane | 2.3.1.23 | G0VH57_NAUCC | -
MLCL (2-16:1, 3-18:0, 4-16:1):PC (1-16:0, 2-16:1) acyltransferase, mitochondrial membrane | monolysocardiolipin (2-16:1, 3-18:0, 4-16:1) + phosphatidylcholine (1-16:0, 2-16:1) -> cardiolipin (1-16:1, 2-16:1, 3-18:0, 4-16:1) + 1-acylglycerophosphocholine (16:0) | mitochondrial membrane | 2.3.1.23 | G0VH57_NAUCC | -
CL (1-16:1, 2-16:1, 3-18:0, 4-16:1) phospholipase (3-position), mitochondrial membrane | H2O + cardiolipin (1-16:1, 2-16:1, 3-18:0, 4-16:1) -> H+ + stearate + monolysocardiolipin (1-16:1, 2-16:1, 4-16:1) | mitochondrial membrane | 3.5.1.- | G0VF91_NAUCC | -
MLCL (2-16:1, 3-18:0, 4-16:1):PC (1-16:0, 2-16:1) acyltransferase, mitochondrial membrane (reversible) | cardiolipin (1-16:1, 2-16:1, 3-18:0, 4-16:1) + 1-acylglycerophosphocholine (16:0) -> monolysocardiolipin (2-16:1, 3-18:0, 4-16:1) + phosphatidylcholine (1-16:0, 2-16:1) | mitochondrial membrane | 2.3.1.23 | G0VH57_NAUCC | -
MLCL (2-16:1, 3-18:0, 4-16:1):PC (1-16:1, 2-16:1) acyltransferase, mitochondrial membrane | monolysocardiolipin (2-16:1, 3-18:0, 4-16:1) + phosphatidylcholine (1-16:1, 2-16:1) -> cardiolipin (1-16:1, 2-16:1, 3-18:0, 4-16:1) + 1-acylglycerophosphocholine (16:1) | mitochondrial membrane | 2.3.1.23 | G0VH57_NAUCC | -
MLCL (2-16:1, 3-18:0, 4-16:1):PC (1-16:1, 2-16:1) acyltransferase, mitochondrial membrane (reversible) | cardiolipin (1-16:1, 2-16:1, 3-18:0, 4-16:1) + 1-acylglycerophosphocholine (16:1) -> monolysocardiolipin (2-16:1, 3-18:0, 4-16:1) + phosphatidylcholine (1-16:1, 2-16:1) | mitochondrial membrane | 2.3.1.23 | G0VH57_NAUCC | -
MLCL (2-16:1, 3-18:0, 4-16:1):PC (1-18:0, 2-16:1) acyltransferase, mitochondrial membrane | monolysocardiolipin (2-16:1, 3-18:0, 4-16:1) + phosphatidylcholine (1-18:0, 2-16:1) -> cardiolipin (1-16:1, 2-16:1, 3-18:0, 4-16:1) + 1-acylglycerophosphocholine (18:0) | mitochondrial membrane | 2.3.1.23 | G0VH57_NAUCC | -
MLCL (2-16:1, 3-18:0, 4-16:1):PC (1-18:0, 2-16:1) acyltransferase, mitochondrial membrane (reversible) | cardiolipin (1-16:1, 2-16:1, 3-18:0, 4-16:1) + 1-acylglycerophosphocholine (18:0) -> monolysocardiolipin (2-16:1, 3-18:0, 4-16:1) + phosphatidylcholine (1-18:0, 2-16:1) | mitochondrial membrane | 2.3.1.23 | G0VH57_NAUCC | -
MLCL (2-16:1, 3-18:0, 4-16:1):PC (1-18:1, 2-16:1) acyltransferase, mitochondrial membrane | monolysocardiolipin (2-16:1, 3-18:0, 4-16:1) + phosphatidylcholine (1-18:1, 2-16:1) -> cardiolipin (1-16:1, 2-16:1, 3-18:0, 4-16:1) + 1-acylglycerophosphocholine (18:1) | mitochondrial membrane | 2.3.1.23 | G0VH57_NAUCC | -
MLCL (2-16:1, 3-18:0, 4-16:1):PC (1-18:1, 2-16:1) acyltransferase, mitochondrial membrane (reversible) | cardiolipin (1-16:1, 2-16:1, 3-18:0, 4-16:1) + 1-acylglycerophosphocholine (18:1) -> monolysocardiolipin (2-16:1, 3-18:0, 4-16:1) + phosphatidylcholine (1-18:1, 2-16:1) | mitochondrial membrane | 2.3.1.23 | G0VH57_NAUCC | -
MLCL (2-16:1, 3-18:0, 4-16:1):PC (1-16:0, 2-18:1) acyltransferase, mitochondrial membrane | monolysocardiolipin (2-16:1, 3-18:0, 4-16:1) + phosphatidylcholine (1-16:0, 2-18:1) -> cardiolipin (1-18:1, 2-16:1, 3-18:0, 4-16:1) + 1-acylglycerophosphocholine (16:0) | mitochondrial membrane | 2.3.1.23 | G0VH57_NAUCC | -
MLCL (2-16:1, 3-18:0, 4-16:1):PC (1-16:1, 2-18:1) acyltransferase, mitochondrial membrane (reversible) | cardiolipin (1-18:1, 2-16:1, 3-18:0, 4-16:1) + 1-acylglycerophosphocholine (16:1) -> monolysocardiolipin (2-16:1, 3-18:0, 4-16:1) + phosphatidylcholine (1-16:1, 2-18:1) | mitochondrial membrane | 2.3.1.23 | G0VH57_NAUCC | -
MLCL (2-16:1, 3-18:0, 4-16:1):PC (1-16:1, 2-18:1) acyltransferase, mitochondrial membrane | monolysocardiolipin (2-16:1, 3-18:0, 4-16:1) + phosphatidylcholine (1-16:1, 2-18:1) -> cardiolipin (1-18:1, 2-16:1, 3-18:0, 4-16:1) + 1-acylglycerophosphocholine (16:1) | mitochondrial membrane | 2.3.1.23 | G0VH57_NAUCC | -
MLCL (2-16:1, 3-18:0, 4-16:1):PC (1-18:0, 2-18:1) acyltransferase, mitochondrial membrane (reversible) | cardiolipin (1-18:1, 2-16:1, 3-18:0, 4-16:1) + 1-acylglycerophosphocholine (18:0) -> monolysocardiolipin (2-16:1, 3-18:0, 4-16:1) + phosphatidylcholine (1-18:0, 2-18:1) | mitochondrial membrane | 2.3.1.23 | G0VH57_NAUCC | -
MLCL (2-16:1, 3-18:0, 4-16:1):PC (1-18:0, 2-18:1) acyltransferase, mitochondrial membrane | monolysocardiolipin (2-16:1, 3-18:0, 4-16:1) + phosphatidylcholine (1-18:0, 2-18:1) -> cardiolipin (1-18:1, 2-16:1, 3-18:0, 4-16:1) + 1-acylglycerophosphocholine (18:0) | mitochondrial membrane | 2.3.1.23 | G0VH57_NAUCC | -
MLCL (2-16:1, 3-18:0, 4-16:1):PC (1-18:1, 2-18:1) acyltransferase, mitochondrial membrane (reversible) | cardiolipin (1-18:1, 2-16:1, 3-18:0, 4-16:1) + 1-acylglycerophosphocholine (18:1) -> monolysocardiolipin (2-16:1, 3-18:0, 4-16:1) + phosphatidylcholine (1-18:1, 2-18:1) | mitochondrial membrane | 2.3.1.23 | G0VH57_NAUCC | -
MLCL (2-16:1, 3-16:0, 4-18:1):PC (1-18:1, 2-18:1) acyltransferase, mitochondrial membrane | monolysocardiolipin (2-16:1, 3-16:0, 4-18:1) + phosphatidylcholine (1-18:1, 2-18:1) -> cardiolipin (1-18:1, 2-16:1, 3-16:0, 4-18:1) + 1-acylglycerophosphocholine (18:1) | mitochondrial membrane | 2.3.1.23 | G0VH57_NAUCC | -
CL (1-18:1, 2-16:1, 3-16:0, 4-18:1) phospholipase (3-position), mitochondrial membrane | H2O + cardiolipin (1-18:1, 2-16:1, 3-16:0, 4-18:1) -> H+ + palmitate + monolysocardiolipin (1-18:1, 2-16:1, 4-18:1) | mitochondrial membrane | 3.5.1.- | G0VF91_NAUCC | -
MLCL (1-18:1, 2-16:1, 4-18:1):PC (1-16:0, 2-16:1) acyltransferase, mitochondrial membrane | monolysocardiolipin (1-18:1, 2-16:1, 4-18:1) + phosphatidylcholine (1-16:0, 2-16:1) -> cardiolipin (1-18:1, 2-16:1, 3-16:1, 4-18:1) + 1-acylglycerophosphocholine (16:0) | mitochondrial membrane | 2.3.1.23 | G0VH57_NAUCC | -
MLCL (2-16:1, 3-16:1, 4-18:1):PC (1-16:0, 2-18:1) acyltransferase, mitochondrial membrane (reversible) | cardiolipin (1-18:1, 2-16:1, 3-16:1, 4-18:1) + 1-acylglycerophosphocholine (16:0) -> monolysocardiolipin (2-16:1, 3-16:1, 4-18:1) + phosphatidylcholine (1-16:0, 2-18:1) | mitochondrial membrane | 2.3.1.23 | G0VH57_NAUCC | -
MLCL (2-16:1, 3-16:1, 4-18:1):PC (1-16:0, 2-16:1) acyltransferase, mitochondrial membrane | monolysocardiolipin (2-16:1, 3-16:1, 4-18:1) + phosphatidylcholine (1-16:0, 2-16:1) -> cardiolipin (1-16:1, 2-16:1, 3-16:1, 4-18:1) + 1-acylglycerophosphocholine (16:0) | mitochondrial membrane | 2.3.1.23 | G0VH57_NAUCC | -
MLCL (2-16:1, 3-16:1, 4-18:1):PC (1-16:0, 2-16:1) acyltransferase, mitochondrial membrane (reversible) | cardiolipin (1-16:1, 2-16:1, 3-16:1, 4-18:1) + 1-acylglycerophosphocholine (16:0) -> monolysocardiolipin (2-16:1, 3-16:1, 4-18:1) + phosphatidylcholine (1-16:0, 2-16:1) | mitochondrial membrane | 2.3.1.23 | G0VH57_NAUCC | -
MLCL (2-16:1, 3-16:1, 4-18:1):PC (1-16:1, 2-16:1) acyltransferase, mitochondrial membrane | monolysocardiolipin (2-16:1, 3-16:1, 4-18:1) + phosphatidylcholine (1-16:1, 2-16:1) -> cardiolipin (1-16:1, 2-16:1, 3-16:1, 4-18:1) + 1-acylglycerophosphocholine (16:1) | mitochondrial membrane | 2.3.1.23 | G0VH57_NAUCC | -
MLCL (2-16:1, 3-16:1, 4-18:1):PC (1-16:1, 2-16:1) acyltransferase, mitochondrial membrane (reversible) | cardiolipin (1-16:1, 2-16:1, 3-16:1, 4-18:1) + 1-acylglycerophosphocholine (16:1) -> monolysocardiolipin (2-16:1, 3-16:1, 4-18:1) + phosphatidylcholine (1-16:1, 2-16:1) | mitochondrial membrane | 2.3.1.23 | G0VH57_NAUCC | -
MLCL (2-16:1, 3-16:1, 4-18:1):PC (1-18:0, 2-16:1) acyltransferase, mitochondrial membrane | monolysocardiolipin (2-16:1, 3-16:1, 4-18:1) + phosphatidylcholine (1-18:0, 2-16:1) -> cardiolipin (1-16:1, 2-16:1, 3-16:1, 4-18:1) + 1-acylglycerophosphocholine (18:0) | mitochondrial membrane | 2.3.1.23 | G0VH57_NAUCC | -
MLCL (2-16:1, 3-16:1, 4-18:1):PC (1-18:0, 2-16:1) acyltransferase, mitochondrial membrane (reversible) | cardiolipin (1-16:1, 2-16:1, 3-16:1, 4-18:1) + 1-acylglycerophosphocholine (18:0) -> monolysocardiolipin (2-16:1, 3-16:1, 4-18:1) + phosphatidylcholine (1-18:0, 2-16:1) | mitochondrial membrane | 2.3.1.23 | G0VH57_NAUCC | -
MLCL (2-16:1, 3-16:1, 4-18:1):PC (1-18:1, 2-16:1) acyltransferase, mitochondrial membrane | monolysocardiolipin (2-16:1, 3-16:1, 4-18:1) + phosphatidylcholine (1-18:1, 2-16:1) -> cardiolipin (1-16:1, 2-16:1, 3-16:1, 4-18:1) + 1-acylglycerophosphocholine (18:1) | mitochondrial membrane | 2.3.1.23 | G0VH57_NAUCC | -
MLCL (2-16:1, 3-16:1, 4-18:1):PC (1-18:1, 2-16:1) acyltransferase, mitochondrial membrane (reversible) | cardiolipin (1-16:1, 2-16:1, 3-16:1, 4-18:1) + 1-acylglycerophosphocholine (18:1) -> monolysocardiolipin (2-16:1, 3-16:1, 4-18:1) + phosphatidylcholine (1-18:1, 2-16:1) | mitochondrial membrane | 2.3.1.23 | G0VH57_NAUCC | -
MLCL (2-16:1, 3-16:1, 4-18:1):PC (1-16:0, 2-18:1) acyltransferase, mitochondrial membrane | monolysocardiolipin (2-16:1, 3-16:1, 4-18:1) + phosphatidylcholine (1-16:0, 2-18:1) -> cardiolipin (1-18:1, 2-16:1, 3-16:1, 4-18:1) + 1-acylglycerophosphocholine (16:0) | mitochondrial membrane | 2.3.1.23 | G0VH57_NAUCC | -
MLCL (2-16:1, 3-16:1, 4-18:1):PC (1-16:1, 2-18:1) acyltransferase, mitochondrial membrane (reversible) | cardiolipin (1-18:1, 2-16:1, 3-16:1, 4-18:1) + 1-acylglycerophosphocholine (16:1) -> monolysocardiolipin (2-16:1, 3-16:1, 4-18:1) + phosphatidylcholine (1-16:1, 2-18:1) | mitochondrial membrane | 2.3.1.23 | G0VH57_NAUCC | -
MLCL (2-16:1, 3-16:1, 4-18:1):PC (1-16:1, 2-18:1) acyltransferase, mitochondrial membrane | monolysocardiolipin (2-16:1, 3-16:1, 4-18:1) + phosphatidylcholine (1-16:1, 2-18:1) -> cardiolipin (1-18:1, 2-16:1, 3-16:1, 4-18:1) + 1-acylglycerophosphocholine (16:1) | mitochondrial membrane | 2.3.1.23 | G0VH57_NAUCC | -
MLCL (2-16:1, 3-16:1, 4-18:1):PC (1-18:0, 2-18:1) acyltransferase, mitochondrial membrane (reversible) | cardiolipin (1-18:1, 2-16:1, 3-16:1, 4-18:1) + 1-acylglycerophosphocholine (18:0) -> monolysocardiolipin (2-16:1, 3-16:1, 4-18:1) + phosphatidylcholine (1-18:0, 2-18:1) | mitochondrial membrane | 2.3.1.23 | G0VH57_NAUCC | -
MLCL (2-16:1, 3-16:1, 4-18:1):PC (1-18:0, 2-18:1) acyltransferase, mitochondrial membrane | monolysocardiolipin (2-16:1, 3-16:1, 4-18:1) + phosphatidylcholine (1-18:0, 2-18:1) -> cardiolipin (1-18:1, 2-16:1, 3-16:1, 4-18:1) + 1-acylglycerophosphocholine (18:0) | mitochondrial membrane | 2.3.1.23 | G0VH57_NAUCC | -
MLCL (2-16:1, 3-16:1, 4-18:1):PC (1-18:1, 2-18:1) acyltransferase, mitochondrial membrane (reversible) | cardiolipin (1-18:1, 2-16:1, 3-16:1, 4-18:1) + 1-acylglycerophosphocholine (18:1) -> monolysocardiolipin (2-16:1, 3-16:1, 4-18:1) + phosphatidylcholine (1-18:1, 2-18:1) | mitochondrial membrane | 2.3.1.23 | G0VH57_NAUCC | -
MLCL (2-16:1, 3-16:1, 4-18:1):PC (1-18:1, 2-18:1) acyltransferase, mitochondrial membrane | monolysocardiolipin (2-16:1, 3-16:1, 4-18:1) + phosphatidylcholine (1-18:1, 2-18:1) -> cardiolipin (1-18:1, 2-16:1, 3-16:1, 4-18:1) + 1-acylglycerophosphocholine (18:1) | mitochondrial membrane | 2.3.1.23 | G0VH57_NAUCC | -
MLCL (1-18:1, 2-16:1, 4-18:1):PC (1-16:0, 2-16:1) acyltransferase, mitochondrial membrane (reversible) | cardiolipin (1-18:1, 2-16:1, 3-16:1, 4-18:1) + 1-acylglycerophosphocholine (16:0) -> monolysocardiolipin (1-18:1, 2-16:1, 4-18:1) + phosphatidylcholine (1-16:0, 2-16:1) | mitochondrial membrane | 2.3.1.23 | G0VH57_NAUCC | -
MLCL (1-18:1, 2-16:1, 4-18:1):PC (1-16:1, 2-16:1) acyltransferase, mitochondrial membrane | monolysocardiolipin (1-18:1, 2-16:1, 4-18:1) + phosphatidylcholine (1-16:1, 2-16:1) -> cardiolipin (1-18:1, 2-16:1, 3-16:1, 4-18:1) + 1-acylglycerophosphocholine (16:1) | mitochondrial membrane | 2.3.1.23 | G0VH57_NAUCC | -
MLCL (1-18:1, 2-16:1, 4-18:1):PC (1-16:1, 2-16:1) acyltransferase, mitochondrial membrane (reversible) | cardiolipin (1-18:1, 2-16:1, 3-16:1, 4-18:1) + 1-acylglycerophosphocholine (16:1) -> monolysocardiolipin (1-18:1, 2-16:1, 4-18:1) + phosphatidylcholine (1-16:1, 2-16:1) | mitochondrial membrane | 2.3.1.23 | G0VH57_NAUCC | -
MLCL (1-18:1, 2-16:1, 4-18:1):PC (1-18:0, 2-16:1) acyltransferase, mitochondrial membrane | monolysocardiolipin (1-18:1, 2-16:1, 4-18:1) + phosphatidylcholine (1-18:0, 2-16:1) -> cardiolipin (1-18:1, 2-16:1, 3-16:1, 4-18:1) + 1-acylglycerophosphocholine (18:0) | mitochondrial membrane | 2.3.1.23 | G0VH57_NAUCC | -
MLCL (1-18:1, 2-16:1, 4-18:1):PC (1-18:0, 2-16:1) acyltransferase, mitochondrial membrane (reversible) | cardiolipin (1-18:1, 2-16:1, 3-16:1, 4-18:1) + 1-acylglycerophosphocholine (18:0) -> monolysocardiolipin (1-18:1, 2-16:1, 4-18:1) + phosphatidylcholine (1-18:0, 2-16:1) | mitochondrial membrane | 2.3.1.23 | G0VH57_NAUCC | -
MLCL (1-18:1, 2-16:1, 4-18:1):PC (1-18:1, 2-16:1) acyltransferase, mitochondrial membrane | monolysocardiolipin (1-18:1, 2-16:1, 4-18:1) + phosphatidylcholine (1-18:1, 2-16:1) -> cardiolipin (1-18:1, 2-16:1, 3-16:1, 4-18:1) + 1-acylglycerophosphocholine (18:1) | mitochondrial membrane | 2.3.1.23 | G0VH57_NAUCC | -
MLCL (1-18:1, 2-16:1, 4-18:1):PC (1-18:1, 2-16:1) acyltransferase, mitochondrial membrane (reversible) | cardiolipin (1-18:1, 2-16:1, 3-16:1, 4-18:1) + 1-acylglycerophosphocholine (18:1) -> monolysocardiolipin (1-18:1, 2-16:1, 4-18:1) + phosphatidylcholine (1-18:1, 2-16:1) | mitochondrial membrane | 2.3.1.23 | G0VH57_NAUCC | -
MLCL (1-18:1, 2-16:1, 4-18:1):PC (1-16:0, 2-18:1) acyltransferase, mitochondrial membrane | monolysocardiolipin (1-18:1, 2-16:1, 4-18:1) + phosphatidylcholine (1-16:0, 2-18:1) -> 1-acylglycerophosphocholine (16:0) + cardiolipin (1-18:1, 2-16:1, 3-18:1, 4-18:1) | mitochondrial membrane | 2.3.1.23 | G0VH57_NAUCC | -
MLCL (2-16:1, 3-16:0, 4-16:1):PC (1-16:0, 2-16:1) acyltransferase, mitochondrial membrane (reversible) | cardiolipin (1-16:1, 2-16:1, 3-16:0, 4-16:1) + 1-acylglycerophosphocholine (16:0) -> monolysocardiolipin (2-16:1, 3-16:0, 4-16:1) + phosphatidylcholine (1-16:0, 2-16:1) | mitochondrial membrane | 2.3.1.23 | G0VH57_NAUCC | -
MLCL (2-16:1, 3-16:0, 4-16:1):PC (1-16:1, 2-16:1) acyltransferase, mitochondrial membrane | monolysocardiolipin (2-16:1, 3-16:0, 4-16:1) + phosphatidylcholine (1-16:1, 2-16:1) -> cardiolipin (1-16:1, 2-16:1, 3-16:0, 4-16:1) + 1-acylglycerophosphocholine (16:1) | mitochondrial membrane | 2.3.1.23 | G0VH57_NAUCC | -
MLCL (2-16:1, 3-16:0, 4-16:1):PC (1-16:1, 2-16:1) acyltransferase, mitochondrial membrane (reversible) | cardiolipin (1-16:1, 2-16:1, 3-16:0, 4-16:1) + 1-acylglycerophosphocholine (16:1) -> monolysocardiolipin (2-16:1, 3-16:0, 4-16:1) + phosphatidylcholine (1-16:1, 2-16:1) | mitochondrial membrane | 2.3.1.23 | G0VH57_NAUCC | -
MLCL (2-16:1, 3-16:0, 4-16:1):PC (1-18:0, 2-16:1) acyltransferase, mitochondrial membrane | monolysocardiolipin (2-16:1, 3-16:0, 4-16:1) + phosphatidylcholine (1-18:0, 2-16:1) -> cardiolipin (1-16:1, 2-16:1, 3-16:0, 4-16:1) + 1-acylglycerophosphocholine (18:0) | mitochondrial membrane | 2.3.1.23 | G0VH57_NAUCC | -
MLCL (2-16:1, 3-16:0, 4-16:1):PC (1-18:0, 2-16:1) acyltransferase, mitochondrial membrane (reversible) | cardiolipin (1-16:1, 2-16:1, 3-16:0, 4-16:1) + 1-acylglycerophosphocholine (18:0) -> monolysocardiolipin (2-16:1, 3-16:0, 4-16:1) + phosphatidylcholine (1-18:0, 2-16:1) | mitochondrial membrane | 2.3.1.23 | G0VH57_NAUCC | -
MLCL (2-16:1, 3-16:0, 4-16:1):PC (1-18:1, 2-16:1) acyltransferase, mitochondrial membrane | monolysocardiolipin (2-16:1, 3-16:0, 4-16:1) + phosphatidylcholine (1-18:1, 2-16:1) -> cardiolipin (1-16:1, 2-16:1, 3-16:0, 4-16:1) + 1-acylglycerophosphocholine (18:1) | mitochondrial membrane | 2.3.1.23 | G0VH57_NAUCC | -
MLCL (2-16:1, 3-16:0, 4-16:1):PC (1-18:1, 2-16:1) acyltransferase, mitochondrial membrane (reversible) | cardiolipin (1-16:1, 2-16:1, 3-16:0, 4-16:1) + 1-acylglycerophosphocholine (18:1) -> monolysocardiolipin (2-16:1, 3-16:0, 4-16:1) + phosphatidylcholine (1-18:1, 2-16:1) | mitochondrial membrane | 2.3.1.23 | G0VH57_NAUCC | -
MLCL (2-16:1, 3-16:0, 4-16:1):PC (1-16:0, 2-18:1) acyltransferase, mitochondrial membrane | monolysocardiolipin (2-16:1, 3-16:0, 4-16:1) + phosphatidylcholine (1-16:0, 2-18:1) -> cardiolipin (1-18:1, 2-16:1, 3-16:0, 4-16:1) + 1-acylglycerophosphocholine (16:0) | mitochondrial membrane | 2.3.1.23 | G0VH57_NAUCC | -
MLCL (2-16:1, 3-16:0, 4-16:1):PC (1-16:0, 2-18:1) acyltransferase, mitochondrial membrane (reversible) | cardiolipin (1-18:1, 2-16:1, 3-16:0, 4-16:1) + 1-acylglycerophosphocholine (16:0) -> monolysocardiolipin (2-16:1, 3-16:0, 4-16:1) + phosphatidylcholine (1-16:0, 2-18:1) | mitochondrial membrane | 2.3.1.23 | G0VH57_NAUCC | -
MLCL (2-16:1, 3-16:0, 4-16:1):PC (1-16:1, 2-18:1) acyltransferase, mitochondrial membrane | monolysocardiolipin (2-16:1, 3-16:0, 4-16:1) + phosphatidylcholine (1-16:1, 2-18:1) -> cardiolipin (1-18:1, 2-16:1, 3-16:0, 4-16:1) + 1-acylglycerophosphocholine (16:1) | mitochondrial membrane | 2.3.1.23 | G0VH57_NAUCC | -
MLCL (2-16:1, 3-16:0, 4-16:1):PC (1-16:1, 2-18:1) acyltransferase, mitochondrial membrane (reversible) | cardiolipin (1-18:1, 2-16:1, 3-16:0, 4-16:1) + 1-acylglycerophosphocholine (16:1) -> monolysocardiolipin (2-16:1, 3-16:0, 4-16:1) + phosphatidylcholine (1-16:1, 2-18:1) | mitochondrial membrane | 2.3.1.23 | G0VH57_NAUCC | -
MLCL (2-16:1, 3-16:0, 4-16:1):PC (1-18:0, 2-18:1) acyltransferase, mitochondrial membrane | monolysocardiolipin (2-16:1, 3-16:0, 4-16:1) + phosphatidylcholine (1-18:0, 2-18:1) -> cardiolipin (1-18:1, 2-16:1, 3-16:0, 4-16:1) + 1-acylglycerophosphocholine (18:0) | mitochondrial membrane | 2.3.1.23 | G0VH57_NAUCC | -
MLCL (2-16:1, 3-16:0, 4-16:1):PC (1-18:0, 2-18:1) acyltransferase, mitochondrial membrane (reversible) | cardiolipin (1-18:1, 2-16:1, 3-16:0, 4-16:1) + 1-acylglycerophosphocholine (18:0) -> monolysocardiolipin (2-16:1, 3-16:0, 4-16:1) + phosphatidylcholine (1-18:0, 2-18:1) | mitochondrial membrane | 2.3.1.23 | G0VH57_NAUCC | -
MLCL (2-16:1, 3-16:0, 4-18:1):PC (1-18:0, 2-18:1) acyltransferase, mitochondrial membrane | monolysocardiolipin (2-16:1, 3-16:0, 4-18:1) + phosphatidylcholine (1-18:0, 2-18:1) -> cardiolipin (1-18:1, 2-16:1, 3-16:0, 4-18:1) + 1-acylglycerophosphocholine (18:0) | mitochondrial membrane | 2.3.1.23 | G0VH57_NAUCC | -
MLCL (2-16:1, 3-16:0, 4-18:1):PC (1-16:0, 2-18:1) acyltransferase, mitochondrial membrane (reversible) | cardiolipin (1-18:1, 2-16:1, 3-16:0, 4-18:1) + 1-acylglycerophosphocholine (16:0) -> monolysocardiolipin (2-16:1, 3-16:0, 4-18:1) + phosphatidylcholine (1-16:0, 2-18:1) | mitochondrial membrane | 2.3.1.23 | G0VH57_NAUCC | -
MLCL (2-16:1, 3-16:0, 4-18:1):PC (1-16:0, 2-16:1) acyltransferase, mitochondrial membrane | monolysocardiolipin (2-16:1, 3-16:0, 4-18:1) + phosphatidylcholine (1-16:0, 2-16:1) -> cardiolipin (1-16:1, 2-16:1, 3-16:0, 4-18:1) + 1-acylglycerophosphocholine (16:0) | mitochondrial membrane | 2.3.1.23 | G0VH57_NAUCC | -
CL (1-16:1, 2-16:1, 3-16:0, 4-18:1) phospholipase (3-position), mitochondrial membrane | H2O + cardiolipin (1-16:1, 2-16:1, 3-16:0, 4-18:1) -> H+ + palmitate + monolysocardiolipin (1-16:1, 2-16:1, 4-18:1) | mitochondrial membrane | 3.5.1.- | G0VF91_NAUCC | -
MLCL (1-16:1, 2-16:1, 4-18:1):PC (1-16:0, 2-16:1) acyltransferase, mitochondrial membrane | monolysocardiolipin (1-16:1, 2-16:1, 4-18:1) + phosphatidylcholine (1-16:0, 2-16:1) -> cardiolipin (1-16:1, 2-16:1, 3-16:1, 4-18:1) + 1-acylglycerophosphocholine (16:0) | mitochondrial membrane | 2.3.1.23 | G0VH57_NAUCC | -
MLCL (1-16:1, 2-16:1, 4-18:1):PC (1-16:0, 2-16:1) acyltransferase, mitochondrial membrane (reversible) | cardiolipin (1-16:1, 2-16:1, 3-16:1, 4-18:1) + 1-acylglycerophosphocholine (16:0) -> monolysocardiolipin (1-16:1, 2-16:1, 4-18:1) + phosphatidylcholine (1-16:0, 2-16:1) | mitochondrial membrane | 2.3.1.23 | G0VH57_NAUCC | -
MLCL (1-16:1, 2-16:1, 4-18:1):PC (1-16:1, 2-16:1) acyltransferase, mitochondrial membrane | monolysocardiolipin (1-16:1, 2-16:1, 4-18:1) + phosphatidylcholine (1-16:1, 2-16:1) -> cardiolipin (1-16:1, 2-16:1, 3-16:1, 4-18:1) + 1-acylglycerophosphocholine (16:1) | mitochondrial membrane | 2.3.1.23 | G0VH57_NAUCC | -
MLCL (1-16:1, 2-16:1, 4-18:1):PC (1-16:1, 2-16:1) acyltransferase, mitochondrial membrane (reversible) | cardiolipin (1-16:1, 2-16:1, 3-16:1, 4-18:1) + 1-acylglycerophosphocholine (16:1) -> monolysocardiolipin (1-16:1, 2-16:1, 4-18:1) + phosphatidylcholine (1-16:1, 2-16:1) | mitochondrial membrane | 2.3.1.23 | G0VH57_NAUCC | -
MLCL (1-16:1, 2-16:1, 4-18:1):PC (1-18:0, 2-16:1) acyltransferase, mitochondrial membrane | monolysocardiolipin (1-16:1, 2-16:1, 4-18:1) + phosphatidylcholine (1-18:0, 2-16:1) -> cardiolipin (1-16:1, 2-16:1, 3-16:1, 4-18:1) + 1-acylglycerophosphocholine (18:0) | mitochondrial membrane | 2.3.1.23 | G0VH57_NAUCC | -
MLCL (1-16:1, 2-16:1, 4-18:1):PC (1-18:0, 2-16:1) acyltransferase, mitochondrial membrane (reversible) | cardiolipin (1-16:1, 2-16:1, 3-16:1, 4-18:1) + 1-acylglycerophosphocholine (18:0) -> monolysocardiolipin (1-16:1, 2-16:1, 4-18:1) + phosphatidylcholine (1-18:0, 2-16:1) | mitochondrial membrane | 2.3.1.23 | G0VH57_NAUCC | -
MLCL (1-16:1, 2-16:1, 4-18:1):PC (1-18:1, 2-16:1) acyltransferase, mitochondrial membrane | monolysocardiolipin (1-16:1, 2-16:1, 4-18:1) + phosphatidylcholine (1-18:1, 2-16:1) -> cardiolipin (1-16:1, 2-16:1, 3-16:1, 4-18:1) + 1-acylglycerophosphocholine (18:1) | mitochondrial membrane | 2.3.1.23 | G0VH57_NAUCC | -
MLCL (1-16:1, 2-16:1, 4-18:1):PC (1-18:1, 2-16:1) acyltransferase, mitochondrial membrane (reversible) | cardiolipin (1-16:1, 2-16:1, 3-16:1, 4-18:1) + 1-acylglycerophosphocholine (18:1) -> monolysocardiolipin (1-16:1, 2-16:1, 4-18:1) + phosphatidylcholine (1-18:1, 2-16:1) | mitochondrial membrane | 2.3.1.23 | G0VH57_NAUCC | -
MLCL (1-16:1, 2-16:1, 4-18:1):PC (1-16:0, 2-18:1) acyltransferase, mitochondrial membrane | monolysocardiolipin (1-16:1, 2-16:1, 4-18:1) + phosphatidylcholine (1-16:0, 2-18:1) -> 1-acylglycerophosphocholine (16:0) + cardiolipin (1-16:1, 2-16:1, 3-18:1, 4-18:1) | mitochondrial membrane | 2.3.1.23 | G0VH57_NAUCC | -
MLCL (2-16:1, 3-16:0, 4-18:1):PC (1-16:0, 2-16:1) acyltransferase, mitochondrial membrane (reversible) | cardiolipin (1-16:1, 2-16:1, 3-16:0, 4-18:1) + 1-acylglycerophosphocholine (16:0) -> monolysocardiolipin (2-16:1, 3-16:0, 4-18:1) + phosphatidylcholine (1-16:0, 2-16:1) | mitochondrial membrane | 2.3.1.23 | G0VH57_NAUCC | -
MLCL (2-16:1, 3-16:0, 4-18:1):PC (1-16:1, 2-16:1) acyltransferase, mitochondrial membrane | monolysocardiolipin (2-16:1, 3-16:0, 4-18:1) + phosphatidylcholine (1-16:1, 2-16:1) -> cardiolipin (1-16:1, 2-16:1, 3-16:0, 4-18:1) + 1-acylglycerophosphocholine (16:1) | mitochondrial membrane | 2.3.1.23 | G0VH57_NAUCC | -
MLCL (2-16:1, 3-16:0, 4-18:1):PC (1-16:1, 2-16:1) acyltransferase, mitochondrial membrane (reversible) | cardiolipin (1-16:1, 2-16:1, 3-16:0, 4-18:1) + 1-acylglycerophosphocholine (16:1) -> monolysocardiolipin (2-16:1, 3-16:0, 4-18:1) + phosphatidylcholine (1-16:1, 2-16:1) | mitochondrial membrane | 2.3.1.23 | G0VH57_NAUCC | -

Subsystem: Glycerophospholipid metabolism